Cell wall polysaccharide biosynthesis in Mycolicibacterium chubuense

Class: Cell wall biogenesis. Proteins placed by automatic annotation (unreviewed entries).

Other members. Genes: aftA (MCHUDSM44219_05740, A0A0J6V7J2)
